1,4-dihydroxy-2-naphthoate biosynthesis in Lactococcus allomyrinae

Class: Quinol/quinone metabolism. Proteins placed by automatic annotation (unreviewed entries).

Sub-pathway: 1,4-dihydroxy-2-naphthoate from chorismate
Step 2 of 7: 2-succinyl-5-enolpyruvyl-6-hydroxy-3-cyclohexene-1-carboxylic-acid synthase (EC 2.2.1.9). Genes: menD (D7I46_01650, A0A387BCY8)
  isochorismate + 2-oxoglutarate + H(+) = 5-enolpyruvoyl-6-hydroxy-2-succinyl-cyclohex-3-ene-1-carboxylate + CO2 [RHEA:25593]
Step 3 of 7: 2-succinyl-6-hydroxy-2,4-cyclohexadiene-1-carboxylate synthase (EC 4.2.99.20). Genes: menH (D7I46_01645, A0A387BN00)
  5-enolpyruvoyl-6-hydroxy-2-succinyl-cyclohex-3-ene-1-carboxylate = (1R,6R)-6-hydroxy-2-succinyl-cyclohexa-2,4-diene-1-carboxylate + pyruvate [RHEA:25597]
Step 5 of 7: o-succinylbenzoate--CoA ligase (EC 6.2.1.26). Genes: menE (D7I46_01635, A0A387BE72)
  2-succinylbenzoate + ATP + CoA = 2-succinylbenzoyl-CoA + AMP + diphosphate [RHEA:17009]
Step 6 of 7: 1,4-dihydroxy-2-naphthoyl-CoA synthase (EC 4.1.3.36). Genes: menB (D7I46_01640, A0A387BGB9)
  2-succinylbenzoyl-CoA + H(+) = 1,4-dihydroxy-2-naphthoyl-CoA + H2O [RHEA:26562]

Not placed at a step:
Other members. Genes: menC (D7I46_01630, A0A387BBU0)
